Path2Models BMID000000140437: Biosynthesis of ansamycins
Organism: Thermotoga sp. (strain RQ2)
1 reaction and 1 gene.
The model assigns no subsystems; reactions are grouped by the KEGG pathway of their KEGG reaction, so a group may be only a fragment of its pathway. Arrows are two-way because the pipeline did not curate directions.

1. sedoheptulose-7-phosphate:D-glyceraldehyde-3-phosphate glycolaldehydetransferase (MNXR60191_i), EC 2.2.1.-, 2.2.1.1
   sedoheptulose 7-phosphate(2-) + 1-deoxy-1-imino-D-erythrose 4-phosphate <-> 3-amino-3-deoxy-D-fructose 6-phosphate + D-ribose 5-phosphate  (intracellular)
   Genes: TRQ2_1062
   KEGG R06590